Organism: Besnoitia besnoiti. Proteins placed by automatic annotation (unreviewed entries).

Member: triose-phosphate isomerase (EC 5.3.1.1). Genes: BESB_060630 (A0A2A9MGT8), BESB_008270 (A0A2A9MKG8)
  D-glyceraldehyde 3-phosphate = dihydroxyacetone phosphate [RHEA:18585]
Member: phosphoenolpyruvate carboxykinase (ATP) (EC 4.1.1.49). Genes: BESB_020390 (A0A2A9M0H5), BESB_020160 (A0A2A9M261)
  oxaloacetate + ATP = phosphoenolpyruvate + ADP + CO2 [RHEA:18617]
Other members. Genes: BESB_076350 (A0A2A9M4K7)

Pathway: gluconeogenesis (carbohydrate biosynthesis) in Besnoitia besnoiti.
